WNT9A
Organism: Bos taurus

Receptors in cell-cell communication lists:
- EGFR: listed by ConnectomeDB2025; inferred from the human pair; PMID 31110287
- FZD1: listed by ConnectomeDB2025; inferred from the human pair; PMID 28733458
- FZD10: listed by ConnectomeDB2025; inferred from the human pair; PMID 28733458
- FZD4: listed by ConnectomeDB2025; inferred from the human pair; PMID 28733458
- FZD5: listed by ConnectomeDB2025; inferred from the human pair; PMID 28733458
- FZD8: listed by ConnectomeDB2025; inferred from the human pair; PMID 28733458
- FZD9: listed by ConnectomeDB2025; inferred from the human pair; PMID 31110287
- LRP5: listed by ConnectomeDB2025; inferred from the human pair; PMID 33545636
- LRP6: listed by ConnectomeDB2025; inferred from the human pair; PMID 20713706, 33545636
- MUSK: listed by ConnectomeDB2025; inferred from the human pair; PMID 22309736